Protoporphyrin-IX biosynthesis in Melittangium boletus DSM 14713

Class: Porphyrin-containing compound metabolism. Proteins placed by automatic annotation (unreviewed entries).

Sub-pathway: 5-aminolevulinate from L-glutamyl-tRNA(Glu)
Step 1 of 2: glutamyl-tRNA reductase (EC 1.2.1.70). Genes: hemA (MEBOL_000577, A0A286NVG4)
  (S)-4-amino-5-oxopentanoate + tRNA(Glu) + NADP(+) = L-glutamyl-tRNA(Glu) + NADPH + H(+) [RHEA:12344]
Step 2 of 2: glutamate-1-semialdehyde 2,1-aminomutase (EC 5.4.3.8). Genes: hemL (MEBOL_003822, A0A250IGS7)
  (S)-4-amino-5-oxopentanoate = 5-aminolevulinate [RHEA:14265]

Sub-pathway: coproporphyrinogen-III from 5-aminolevulinate
Step 1 of 4: porphobilinogen synthase (EC 4.2.1.24). Genes: MEBOL_006353 (A0A250IM92)
  2 5-aminolevulinate = porphobilinogen + 2 H2O + H(+) [RHEA:24064]
Step 2 of 4: hydroxymethylbilane synthase (EC 2.5.1.61). Genes: hemC (MEBOL_000576, A0A286NVG3)
  4 porphobilinogen + H2O = hydroxymethylbilane + 4 NH4(+) [RHEA:13185]
Step 3 of 4: uroporphyrinogen-III synthase (EC 4.2.1.75). Genes: MEBOL_000575 (A0A286NVG2)
  hydroxymethylbilane = uroporphyrinogen III + H2O [RHEA:18965]
Step 4 of 4: uroporphyrinogen decarboxylase (EC 4.1.1.37). Genes: hemE (MEBOL_005461, A0A250ILD4)
  uroporphyrinogen III + 4 H(+) = coproporphyrinogen III + 4 CO2 [RHEA:19865]
